# Carbohydrate metabolism > plastidial glycolysis > phosphoglycerate kinase

Organism: Malus domestica
Source: MapMan bin assignment (PLAZA 5.0)

Genes assigned to this bin (2):
- MD10G1210500
- MD05G1234000

Identifier: 3.12.5
Parent bin: Carbohydrate metabolism > plastidial glycolysis
